A KEGG organism pathway
Organism: Nocardioides piscis (Prokaryotes > Bacteria > Actinomycetota > Nocardioides)
Derived from the reference map by orthology, which does not show that the pathway is active here.

Reactions
2-Oxo-3-hydroxy-4-phosphobutanoate <=> O-Phospho-4-hydroxy-L-threonine. O-Phospho-4-hydroxy-L-threonine + 2-Oxoglutarate <=> 2-Oxo-3-hydroxy-4-phosphobutanoate + L-Glutamate (R05085, EC 2.6.1.52). Catalysed by phosphoserine aminotransferase: G7071_02165.
Pyridoxine phosphate => Pyridoxal phosphate. Pyridoxine phosphate + Oxygen <=> Hydrogen peroxide + Pyridoxal phosphate (R00278, EC 1.4.3.5). Catalysed by pyridoxamine 5'-phosphate oxidase: pdxH (G7071_02145).
D-Ribose 5-phosphate + D-Glyceraldehyde 3-phosphate + L-Glutamine => Pyridoxal phosphate. D-Ribose 5-phosphate + D-Glyceraldehyde 3-phosphate + L-Glutamine <=> Pyridoxal phosphate + L-Glutamate + 3 H2O + Orthophosphate (R10089, EC 4.3.3.6). Catalysed by pyridoxal 5'-phosphate synthase pdxS subunit: pdxS (G7071_16390); pyridoxal 5'-phosphate synthase pdxT subunit: pdxT (G7071_16355).
O-Phospho-4-hydroxy-L-threonine => 4-Hydroxy-L-threonine. O-Phospho-4-hydroxy-L-threonine + H2O <=> 4-Hydroxy-L-threonine + Orthophosphate (R05086, EC 4.2.3.1). Catalysed by threonine synthase: G7071_07725, G7071_11070.
Pyridoxal => Pyridoxal phosphate. ATP + Pyridoxal <=> ADP + Pyridoxal phosphate (R00174, EC 2.7.1.35). Catalysed by pyridoxine kinase: pdxY (G7071_07645).
Pyridoxine <=> Pyridoxal. Pyridoxine + Oxygen <=> Pyridoxal + Hydrogen peroxide (R01711, EC 1.4.3.5). Catalysed by pyridoxamine 5'-phosphate oxidase: pdxH.
Pyridoxine => Pyridoxine phosphate. ATP + Pyridoxine <=> ADP + Pyridoxine phosphate (R01909, EC 2.7.1.35). Catalysed by pyridoxine kinase: pdxY.
Pyridoxamine phosphate => Pyridoxal phosphate. Pyridoxamine phosphate + H2O + Oxygen <=> Pyridoxal phosphate + Ammonia + Hydrogen peroxide (R00277, EC 1.4.3.5). Catalysed by pyridoxamine 5'-phosphate oxidase: pdxH.
Pyridoxamine <=> Pyridoxal. Pyridoxamine + H2O + Oxygen <=> Pyridoxal + Ammonia + Hydrogen peroxide (R01710, EC 1.4.3.5). Catalysed by pyridoxamine 5'-phosphate oxidase: pdxH.
Pyridoxamine => Pyridoxamine phosphate. ATP + Pyridoxamine <=> ADP + Pyridoxamine phosphate (R02493, EC 2.7.1.35). Catalysed by pyridoxine kinase: pdxY.

This pathway is Vitamin B6 metabolism - Nocardioides piscis.
KEGG pathway npi00750
Class: Metabolism > Metabolism of cofactors and vitamins

Modules complete in this genome
Pyridoxal phosphate biosynthesis, R5P + glyceraldehyde-3P + glutamine => pyridoxal-P (M00916)
